A KEGG organism pathway
Organism: Tenacibaculum todarodis (Prokaryotes > Bacteria > Bacteroidota > Tenacibaculum)
Projected from a reference pathway through KEGG orthologs, so not all of it need apply to this organism.
Only part of this genome's gene assignments is listed here.

Reaction sequence 1 (genes listed for only part of it):
(1) Pyruvate => (R)-2-Methylmalate. Reaction R07399.
(2) (R)-2-Methylmalate <=> 2-Methylmaleate. (R)-2-Methylmalate <=> 2-Methylmaleate + H2O (R03896, EC 4.2.1.35). Catalysed by 3-isopropylmalate/(R)-2-methylmalate dehydratase large subunit: LPB136_11400; 3-isopropylmalate/(R)-2-methylmalate dehydratase small subunit: LPB136_11405.
(3) 2-Methylmaleate <=> D-erythro-3-Methylmalate. 2-Methylmaleate + H2O <=> D-erythro-3-Methylmalate (R03898, EC 4.2.1.35). Catalysed by 3-isopropylmalate/(R)-2-methylmalate dehydratase large subunit: LPB136_11400; 3-isopropylmalate/(R)-2-methylmalate dehydratase small subunit: LPB136_11405.
(4) D-erythro-3-Methylmalate <=> 2-Oxobutanoate. 2-Oxobutanoate + CO2 + NADH + H+ <=> D-erythro-3-Methylmalate + NAD+ (R00994, EC 1.1.1.85). Catalysed by 3-isopropylmalate dehydrogenase: LPB136_11410.

Further reactions:
Pyruvate => (S)-2-Acetolactate. (S)-2-Acetolactate + CO2 <=> 2 Pyruvate (R00226, EC 2.2.1.6). Catalysed by acetolactate synthase I/II/III large subunit: LPB136_11500; acetolactate synthase I/III small subunit: LPB136_11505.
Itaconate <=> Itaconyl-CoA. ATP + Itaconate + CoA <=> ADP + Orthophosphate + Itaconyl-CoA (R02404, EC 6.2.1.5). Catalysed by succinyl-CoA synthetase alpha subunit: LPB136_03325; succinyl-CoA synthetase beta subunit: LPB136_02365.

Name of this pathway: C5-Branched dibasic acid metabolism - Tenacibaculum todarodis
KEGG pathway ten00660
Class: Metabolism > Carbohydrate metabolism
